Organism: Colletotrichum gloeosporioides. Proteins placed by automatic annotation (unreviewed entries).

Other members. Genes: GCG54_00002649 (A0A8H4CUD8), GCG54_00006580 (A0A8H4CVR4), GCG54_00002915 (A0A8H4CXV0)

Pathway: protein sumoylation (protein modification) in Colletotrichum gloeosporioides.
